D-ribose degradation in Saccharomonospora xinjiangensis XJ-54

Class: Carbohydrate metabolism. Proteins placed by automatic annotation (unreviewed entries).

Sub-pathway: D-ribose 5-phosphate from beta-D-ribopyranose
Step 2 of 2: ribokinase (EC 2.7.1.15). Genes: rbsK (SacxiDRAFT_2108, I0V2I7)
  D-ribose + ATP = D-ribose 5-phosphate + ADP + H(+) [RHEA:13697]
